Organism: Terrapene triunguis. Proteins placed by automatic annotation (unreviewed entries).

Member: alkylglycerone-phosphate synthase (EC 2.5.1.26). Genes: AGPS (A0A674JPX0)
  a long chain fatty alcohol + a 1-acylglycerone 3-phosphate = a 1-O-alkylglycerone 3-phosphate + a long-chain fatty acid + H(+) [RHEA:36171]
Member: alkylglycerone-phosphate synthase (EC 2.5.1.26). Genes: AGPS (A0A674JRU5)
  a long chain fatty alcohol + a 1-acylglycerone 3-phosphate = a 1-O-alkylglycerone 3-phosphate + a long-chain fatty acid + H(+) [RHEA:36171]
  1-hexadecanoylglycerone 3-phosphate + a long-chain fatty acid = a 1-acylglycerone 3-phosphate + hexadecanoate [RHEA:40727]
  1-hexadecanoylglycerone 3-phosphate + hexadecan-1-ol = 1-O-hexadecylglycerone 3-phosphate + hexadecanoate + H(+) [RHEA:40659]

Pathway: ether lipid biosynthesis (glycerolipid metabolism) in Terrapene triunguis.
